Molybdopterin biosynthesis in Borborobacter arsenicus

Class: Cofactor biosynthesis. Proteins placed by automatic annotation (unreviewed entries).

Member: molybdopterin synthase (EC 2.8.1.12). Genes: EET67_18085 (A0A432V2W6)
  2 [molybdopterin-synthase sulfur-carrier protein]-C-terminal-Gly-aminoethanethioate + cyclic pyranopterin phosphate + H2O = molybdopterin + 2 [molybdopterin-synthase sulfur-carrier protein]-C-terminal Gly-Gly + 2 H(+) [RHEA:26333]
Member: molybdopterin molybdotransferase (EC 2.10.1.1). Genes: EET67_16425 (A0A432V3Q6), EET67_06795 (A0A432V825), EET67_06775 (A0A432V835), EET67_06780 (A0A432V857), EET67_05335 (A0A432VA45), EET67_00180 (A0A432VB93)
  adenylyl-molybdopterin + molybdate = Mo-molybdopterin + AMP + H(+) [RHEA:35047]
Member: GTP 3',8-cyclase (EC 4.1.99.22). Genes: moaA (EET67_01450, A0A432VBP7)
  GTP + AH2 + S-adenosyl-L-methionine = (8S)-3',8-cyclo-7,8-dihydroguanosine 5'-triphosphate + 5'-deoxyadenosine + L-methionine + A + H(+) [RHEA:49576]
Member: cyclic pyranopterin monophosphate synthase (EC 4.6.1.17). Genes: moaC (EET67_00175, A0A432VB21)
  (8S)-3',8-cyclo-7,8-dihydroguanosine 5'-triphosphate = cyclic pyranopterin phosphate + diphosphate [RHEA:49580]
Other members. Genes: moaB (EET67_14045, A0A432V546)
